# RNA biosynthesis > transcriptional regulation > NF-Y transcription factor complex > component NF-YB

Organism: Carica papaya
Source: MapMan bin assignment (PLAZA 5.0)

Genes assigned to this bin (9):
- Cpa.g.c41265
- Cpa.g.sc1.264
- Cpa.g.sc12.138
- Cpa.g.sc12.151
- Cpa.g.sc136.31
- Cpa.g.sc196.1
- Cpa.g.sc287.4
- Cpa.g.sc48.72
- Cpa.g.sc9.193

Identifier: 15.5.49.2
Parent bin: RNA biosynthesis > transcriptional regulation > NF-Y transcription factor complex
